A KEGG organism pathway
Organism: Bacillus haimaensis (Prokaryotes > Bacteria > Bacilli > Bacillus)
Projected from a reference pathway through KEGG orthologs, so not all of it need apply to this organism.
Only part of this genome's gene assignments is listed here.

[Reaction sequence 1]
(1) 3-Methyl-2-oxobutanoic acid + Acetyl-CoA => alpha-Isopropylmalate. alpha-Isopropylmalate + CoA <=> Acetyl-CoA + 3-Methyl-2-oxobutanoic acid + H2O (R01213, EC 2.3.3.13). Catalysed by 2-isopropylmalate synthase: ABN702_11525.
(2) alpha-Isopropylmalate <=> (2R,3S)-3-Isopropylmalate. alpha-Isopropylmalate <=> 2-Isopropylmaleate + H2O (R03968, EC 4.2.1.33). Catalysed by 3-isopropylmalate/(R)-2-methylmalate dehydratase large subunit: leuC (ABN702_11515); 3-isopropylmalate/(R)-2-methylmalate dehydratase small subunit: leuD (ABN702_11510). Then: (2R,3S)-3-Isopropylmalate <=> 2-Isopropylmaleate + H2O (R04001, EC 4.2.1.33). Catalysed by 3-isopropylmalate/(R)-2-methylmalate dehydratase large subunit: leuC; 3-isopropylmalate/(R)-2-methylmalate dehydratase small subunit: leuD.
(3) (2R,3S)-3-Isopropylmalate => 4-Methyl-2-oxopentanoate. (2R,3S)-3-Isopropylmalate + NAD+ <=> (2S)-2-Isopropyl-3-oxosuccinate + NADH + H+ (R04426, EC 1.1.1.85). Catalysed by 3-isopropylmalate dehydrogenase: leuB (ABN702_11520). Then: 4-Methyl-2-oxopentanoate + CO2 <=> (2S)-2-Isopropyl-3-oxosuccinate (R01652). Non-enzymatic.

[Reaction sequence 2]
(1) Pyruvate => (S)-2-Acetolactate. (S)-2-Acetolactate + CO2 <=> 2 Pyruvate (R00226, EC 2.2.1.6). Catalysed by acetolactate synthase I/II/III large subunit: ilvB (ABN702_11540).
(2) (S)-2-Acetolactate <=> 3-Hydroxy-3-methyl-2-oxobutanoic acid (R05071, EC 1.1.1.86). Catalysed by ketol-acid reductoisomerase: ilvC (ABN702_11530).
(3) 3-Hydroxy-3-methyl-2-oxobutanoic acid <=> (R)-2,3-Dihydroxy-3-methylbutanoate. (R)-2,3-Dihydroxy-3-methylbutanoate + NADP+ <=> 3-Hydroxy-3-methyl-2-oxobutanoic acid + NADPH + H+ (R04440, EC 1.1.1.86). Catalysed by ketol-acid reductoisomerase: ilvC.
  Alternative to steps 2-3: (S)-2-Acetolactate => (R)-2,3-Dihydroxy-3-methylbutanoate. (R)-2,3-Dihydroxy-3-methylbutanoate + NADP+ <=> (S)-2-Acetolactate + NADPH + H+ (R04439, EC 1.1.1.86). Catalysed by ketol-acid reductoisomerase: ilvC.
(4) (R)-2,3-Dihydroxy-3-methylbutanoate => 3-Methyl-2-oxobutanoic acid. (R)-2,3-Dihydroxy-3-methylbutanoate <=> 3-Methyl-2-oxobutanoic acid + H2O (R04441, EC 4.2.1.9). Catalysed by dihydroxy-acid dehydratase: ilvD (ABN702_11545).
(5) 3-Methyl-2-oxobutanoic acid => L-Valine. L-Valine + 2-Oxoglutarate <=> 3-Methyl-2-oxobutanoic acid + L-Glutamate (R01214, EC 2.6.1.42). Catalysed by branched-chain amino acid aminotransferase: ilvE (ABN702_11550).
(6) New starting compound: 2-Oxobutanoate => (S)-2-Aceto-2-hydroxybutanoate. Pyruvate + 2-Oxobutanoate <=> (S)-2-Aceto-2-hydroxybutanoate + CO2 (R08648, EC 2.2.1.6). Catalysed by acetolactate synthase I/II/III large subunit: ilvB.
(7) (S)-2-Aceto-2-hydroxybutanoate <=> (R)-3-Hydroxy-3-methyl-2-oxopentanoate (R05069, EC 1.1.1.86). Catalysed by ketol-acid reductoisomerase: ilvC.
(8) (R)-3-Hydroxy-3-methyl-2-oxopentanoate <=> (R)-2,3-Dihydroxy-3-methylpentanoate. (R)-2,3-Dihydroxy-3-methylpentanoate + NADP+ <=> (R)-3-Hydroxy-3-methyl-2-oxopentanoate + NADPH + H+ (R05068, EC 1.1.1.86). Catalysed by ketol-acid reductoisomerase: ilvC.
(9) (R)-2,3-Dihydroxy-3-methylpentanoate => (S)-3-Methyl-2-oxopentanoic acid. (R)-2,3-Dihydroxy-3-methylpentanoate <=> (S)-3-Methyl-2-oxopentanoic acid + H2O (R05070, EC 4.2.1.9). Catalysed by dihydroxy-acid dehydratase: ilvD.
(10) (S)-3-Methyl-2-oxopentanoic acid => L-Isoleucine. L-Isoleucine + 2-Oxoglutarate <=> (S)-3-Methyl-2-oxopentanoic acid + L-Glutamate (R02199, EC 2.6.1.42). Catalysed by branched-chain amino acid aminotransferase: ilvE.

[Reaction sequence 3 (genes listed for only part of it)]
(1) Pyruvate => (R)-2-Methylmalate. Reaction R07399.
(2) (R)-2-Methylmalate => 2-Methylmaleate. (R)-2-Methylmalate <=> 2-Methylmaleate + H2O (R03896, EC 4.2.1.35). Catalysed by 3-isopropylmalate/(R)-2-methylmalate dehydratase large subunit: leuC; 3-isopropylmalate/(R)-2-methylmalate dehydratase small subunit: leuD.
(3) 2-Methylmaleate => D-erythro-3-Methylmalate. 2-Methylmaleate + H2O <=> D-erythro-3-Methylmalate (R03898, EC 4.2.1.35). Catalysed by 3-isopropylmalate/(R)-2-methylmalate dehydratase large subunit: leuC; 3-isopropylmalate/(R)-2-methylmalate dehydratase small subunit: leuD.
(4) D-erythro-3-Methylmalate => 2-Oxobutanoate. 2-Oxobutanoate + CO2 + NADH + H+ <=> D-erythro-3-Methylmalate + NAD+ (R00994, EC 1.1.1.85). Catalysed by 3-isopropylmalate dehydrogenase: leuB.

[Further reactions]
  L-Threonine => 2-Oxobutanoate. L-Threonine <=> 2-Oxobutanoate + Ammonia (R00996, EC 4.3.1.19). Catalysed by threonine dehydratase: ilvA (ABN702_11555).
  3-Methyl-2-oxobutanoic acid => L-Valine. L-Valine + H2O + NAD+ <=> 3-Methyl-2-oxobutanoic acid + Ammonia + NADH + H+ (R01434, EC 1.4.1.9). Catalysed by leucine dehydrogenase: bcd (ABN702_05195).
  (S)-3-Methyl-2-oxopentanoic acid => L-Isoleucine. L-Isoleucine + NAD+ + H2O <=> (S)-3-Methyl-2-oxopentanoic acid + Ammonia + NADH + H+ (R02196, EC 1.4.1.9). Catalysed by leucine dehydrogenase: bcd.
  L-Leucine <=> 4-Methyl-2-oxopentanoate. L-Leucine + H2O + NAD+ <=> 4-Methyl-2-oxopentanoate + Ammonia + NADH + H+ (R01088, EC 1.4.1.9). Catalysed by leucine dehydrogenase: bcd.
  L-Leucine <=> 4-Methyl-2-oxopentanoate. L-Leucine + 2-Oxoglutarate <=> 4-Methyl-2-oxopentanoate + L-Glutamate (R01090, EC 2.6.1.42). Catalysed by branched-chain amino acid aminotransferase: ilvE.

Name of this pathway: Valine, leucine and isoleucine biosynthesis - Bacillus haimaensis
KEGG pathway bham00290
Class: Metabolism > Amino acid metabolism

[Modules complete in this genome]
  Leucine biosynthesis, 2-oxoisovalerate => 2-oxoisocaproate (M00432)
